Organism: Limosilactobacillus gastricus DSM 16045. Proteins placed by automatic annotation (unreviewed entries).

Sub-pathway: CO(2) and formate from oxalate
Step 1 of 2: formyl-CoA transferase (EC 2.8.3.16). Genes: frc (FC60_GL001647, A0A0R1VB05)
  formyl-CoA + oxalate = oxalyl-CoA + formate [RHEA:16545]

Pathway: oxalate degradation (metabolic intermediate degradation) in Limosilactobacillus gastricus DSM 16045.
